Lipid IV(A) biosynthesis in Natronospirillum operosum

Class: Glycolipid biosynthesis. Proteins placed by automatic annotation (unreviewed entries).

Sub-pathway: lipid IV(A) from (3R)-3-hydroxytetradecanoyl-[acyl-carrier-protein] and UDP-N-acetyl-alpha-D-glucosamine
Step 1 of 6: acyl-[acyl-carrier-protein]--UDP-N-acetylglucosamine O-acyltransferase (EC 2.3.1.129). Genes: lpxA (E4656_01510, A0A4Z0WHI0)
  a (3R)-hydroxyacyl-[ACP] + UDP-N-acetyl-alpha-D-glucosamine = a UDP-3-O-[(3R)-3-hydroxyacyl]-N-acetyl-alpha-D-glucosamine + holo-[ACP] [RHEA:67812]
Step 2 of 6: UDP-3-O-acyl-N-acetylglucosamine deacetylase (EC 3.5.1.108). Genes: lpxC (E4656_11390, A0A4Z0WAI4)
  a UDP-3-O-[(3R)-3-hydroxyacyl]-N-acetyl-alpha-D-glucosamine + H2O = a UDP-3-O-[(3R)-3-hydroxyacyl]-alpha-D-glucosamine + acetate [RHEA:67816]
Step 4 of 6: UDP-2,3-diacylglucosamine diphosphatase (EC 3.6.1.54). Genes: lpxH (E4656_03880, A0A4Z0WIE8)
  UDP-2-N,3-O-bis[(3R)-3-hydroxytetradecanoyl]-alpha-D-glucosamine + H2O = 2-N,3-O-bis[(3R)-3-hydroxytetradecanoyl]-alpha-D-glucosaminyl 1-phosphate + UMP + 2 H(+) [RHEA:25213]
Step 6 of 6: tetraacyldisaccharide 4'-kinase (EC 2.7.1.130). Genes: lpxK (E4656_03990, A0A4Z0WBQ3)
  a lipid A disaccharide + ATP = a lipid IVA + ADP + H(+) [RHEA:67840]
